4-hydroxyphenylpyruvate biosynthesis

Organism: Musa acuminata
Source: BananaCyc enzyme list, placed on PMN pathways by enzyme name (computationally predicted pathway/genome database)

Steps:
1. L-tyrosine + 2-oxoglutarate <=> 3-(4-hydroxyphenyl)pyruvate + L-glutamate (EC 2.6.1.1, 2.6.1.57, 2.6.1.5, 2.6.1.27; TYROSINE-AMINOTRANSFERASE-RXN)
   enzyme: tyrosine aminotransferase, encoded by MA09_G29570, MA05_G13700, MA01_G12130, MA03_G12030, MA07_G09720

Genes (5): MA09_G29570, MA05_G13700, MA01_G12130, MA03_G12030, MA07_G09720

Identifier: PWY-5886
Synonyms: 4-hydroxyphenylpyruvic acid biosynthesis
Pathway class: Aromatic Compound Biosynthesis
Part of: superpathway of plastoquinol biosynthesis
Evidence in the reference record: computational

Summary (from the reference record of this pathway):
The conversion of L-tyrosine to 3-(4-hydroxyphenyl)pyruvate by an aminotransferase is a common reaction, found in most organisms. In some organisms it is part of degradative pathways (as in L-tyrosine degradation I) while in others it is part of biosynthetic pathways (as in plastoquinol-9 biosynthesis I). 3-(4-hydroxyphenyl)pyruvate is an central precursor, which is used for the synthesis of primary metabolites such as plastoquinone-9 and vitamin E, both important quinones found in all oxygenic photosynthetic organisms, as well as secondary metabolites, such as rosmarinate.
